Cyanoamino acid metabolism in TM7 phylum sp. oral taxon 952
Subsystem of 2572089.3 (emmamglass/PATHGENN), a genome-scale metabolic model of TM7 phylum sp. oral taxon 952. It holds 4 reactions and 1 gene.
The model file names no subsystems; reactions are grouped by the subsystem or pathway that their identifiers have in BiGG, VMH, KEGG or MetaCyc, so a group may be only a fragment of its pathway.
Gene identifiers with a prefix, such as salh:HMF8227_00894, appear to be sequence matches in KEGG and can belong to other species.

reaction | equation | compartment | EC | gene rule | PMID
rxn15343_c: (R)-Prunasin beta-D-glucohydrolase | H2O + (R)-Prunasin ⇌ Mandelonitrile + ALPHA-D-GLUCOSE | cytosol | 3.2.1.118 | salh:HMF8227_00894 | -
rxn15387_c: amygdalin beta-glucosidase | (R)-Prunasin + ALPHA-D-GLUCOSE ⇌ (R)-Amygdalin + H2O | cytosol | 3.2.1.117 | salh:HMF8227_00894 | -
rxn02516_c: L-cysteine hydrogen-sulfide-lyase (adding HCN) | L-Cysteine + HCN → H+ + H2S + L-3-Cyanoalanine | cytosol | 4.4.1.9 | - | -
rxn32243_c: 3-CYANOALANINE-HYDRATASE-RXN | L-3-Cyanoalanine + H2O → L-Asparagine | cytosol | 4.2.1.65 | - | -